Transport, Outer Membrane in Mycobacterium lentiflavum CSUR P1491
Subsystem of EMBL GEMs Mycobacterium lentiflavum CSUR P1491, a genome-scale metabolic model of Mycobacterium lentiflavum CSUR P1491. It holds 3 reactions and 1 gene.
The model file names no subsystems; reactions are grouped by the subsystem or pathway that their identifiers have in BiGG, VMH, KEGG or MetaCyc, so a group may be only a fragment of its pathway.

1. 4-Hydroxybenzoate transport (extracellular) (4HBZtex)
   4-Hydroxybenzoate [extracellular space] <=> 4-Hydroxybenzoate [periplasm]

2. 4-hydroxyphenylacetate transport via diffusion (extracellular to periplasm) (HPAtex)
   4-Hydroxyphenylacetate [extracellular space] <=> 4-Hydroxyphenylacetate [periplasm]
   Genes: WP_090601992.1

3. Protoheme transport irreversible out via diffusion (periplasm to extracellular) (PHEMEtiex)
   Protoheme [periplasm] => Protoheme [extracellular space]